# Cell cycle > interphase > DNA replication > elongation > DNA polymerase delta complex

Organism: Cyanidioschyzon merolae
Source: MapMan bin assignment (Mercator4 X4, Ensembl Plants 39)

Cell cycle > interphase > DNA replication > elongation > DNA polymerase delta complex > POLD1 component (1):
- CYME_CMN199C (DNA polymerase delta, catalytic subunit)

Cell cycle > interphase > DNA replication > elongation > DNA polymerase delta complex > POLD2 component (1):
CYME_CMB052C

Cell cycle > interphase > DNA replication > elongation > DNA polymerase delta complex > POLD4 component (1):
- CYME_CMT350C (DNA polymerase delta, subunit D)

Identifier: 13.2.2.3.2
Parent bin: Cell cycle > interphase > DNA replication > elongation
Child terms with annotated genes: Cell cycle > interphase > DNA replication > elongation > DNA polymerase delta complex > POLD1 component (1); Cell cycle > interphase > DNA replication > elongation > DNA polymerase delta complex > POLD2 component (1); Cell cycle > interphase > DNA replication > elongation > DNA polymerase delta complex > POLD4 component (1)
